valencene and 7-epi-α-selinene biosynthesis

Organism: Solanum melongena
Source: EggplantCyc enzyme list, placed on PMN pathways by enzyme name (computationally predicted pathway/genome database)

Identifier: PWY-6291
Synonyms: valencene and 7-epi-α-selinene biosynthesis
Pathway class: Aroma Compound Biosynthesis; Sesquiterpenoid Biosynthesis
Linked pathways: (2E,6E)-farnesyl diphosphate -> trans, trans-farnesyl diphosphate biosynthesis
Expected taxonomic range: cellular organisms
Expected taxonomic range: cellular organisms
References: PMID 15464152, 19359488

Summary (from the reference record of this pathway):
Citrus-based cosmetic products occupy an important place in fragrance related industrial products. One of the main flavor contributing agents is a sesquiterpene called Valencene and it is easily isolated from valencia organes. It is present in a number of plant species.The biosynthesis of this sesquiterpene is facilitated by occurance of the valencene synthase [PMID 15464152]. Valencene has been isolated from fungi also. In grapes anthers have been found to be the floral structures that produce high amounts of sesquiterpens, indicative of their role for pollination via the volatiles of floral scent [PMID 19359488]. This happens during teh prebloom period differeing significantly from flower scent volatiles that are produced during bloom and mainly attributed to other floral parts such as petals, the localization of the TPS and its products in the pollen is a new way of studying the biology of scent formation and its use in the natural biology of pollinator attractant.

Steps:
1. (2E,6E)-farnesyl diphosphate => valencene + diphosphate (EC 4.2.3.73; RXN-8608)
   enzyme: valencene synthase, encoded by SME2.5_00297.1_G00019.1, SME2.5_00297.1_G00020.1, SME2.5_00297.1_G00021.1, SME2.5_06291.1_G00005.1, SME2.5_10084.1_G00001.1, SME2.5_10084.1_G00003.1
2. (2E,6E)-farnesyl diphosphate => 7-epi-α-selinene + diphosphate (EC 4.2.3.86; RXN-8609)
   enzyme: 7-epi-alpha-selinene synthase, encoded by SME2.5_06291.1_G00005.1

Genes (6): SME2.5_00297.1_G00019.1, SME2.5_00297.1_G00020.1, SME2.5_00297.1_G00021.1, SME2.5_06291.1_G00005.1, SME2.5_10084.1_G00001.1, SME2.5_10084.1_G00003.1
